# Cell cycle organisation > mitosis and meiosis > meiotic recombination > meiotic double strand break initiation > meiotic topoisomerase-VI complex > component a/SPO11

Organism: Selaginella moellendorffii
Source: MapMan bin assignment (PLAZA 5.0)

Genes assigned to this bin (1):
- SMO271G0057

Identifier: 13.3.5.2.1.1
Parent bin: Cell cycle organisation > mitosis and meiosis > meiotic recombination > meiotic double strand break initiation > meiotic topoisomerase-VI complex
